FAD biosynthesis in Kangiella koreensis DSM 16069

Class: Cofactor biosynthesis. Proteins placed by automatic annotation (unreviewed entries).

Sub-pathway: FAD from FMN
Step 1 of 1: FAD synthase (EC 2.7.7.2); riboflavin kinase (EC 2.7.1.26). Genes: Kkor_1665 (C7RCT5)
  FMN + ATP + H(+) = FAD + diphosphate [RHEA:17237]
  riboflavin + ATP = FMN + ADP + H(+) [RHEA:14357]
